# Secondary metabolism

Organism: Lotus japonicus
Source: MapMan bin assignment (MapMan store resource 543)

Secondary metabolism > terpenoids (94):
- lotjagi1g1v0005300
- lotjagi1g1v0058300
- lotjagi1g1v0100600
- lotjagi1g1v0283600
- lotjagi1g1v0286000_lc
- lotjagi1g1v0363700
- lotjagi1g1v0387200
- lotjagi1g1v0404300_lc
- lotjagi1g1v0404500
- lotjagi1g1v0404600
- lotjagi1g1v0412400
- lotjagi1g1v0482900
- lotjagi1g1v0485600
- lotjagi1g1v0549800
- lotjagi1g1v0665500
- lotjagi1g1v0787600
- lotjagi2g1v0073800
- lotjagi2g1v0124000
- lotjagi2g1v0151200
- lotjagi2g1v0235000
- lotjagi2g1v0235100
- lotjagi2g1v0235200
- lotjagi2g1v0235400
- lotjagi2g1v0279700
- lotjagi2g1v0299100
- lotjagi2g1v0328900
- lotjagi2g1v0350600
- lotjagi2g1v0352700
- lotjagi2g1v0394000
- lotjagi2g1v0401800
- lotjagi2g1v0430500
- lotjagi2g1v0436300
- lotjagi2g1v0443100
- lotjagi3g1v0056900
- lotjagi3g1v0061400
- lotjagi3g1v0087700
- lotjagi3g1v0095100
- lotjagi3g1v0099800
- lotjagi3g1v0101800
- lotjagi3g1v0103100
- lotjagi3g1v0162300
- lotjagi3g1v0178200
- lotjagi3g1v0193400
- lotjagi3g1v0223800
- lotjagi3g1v0224000
- lotjagi3g1v0224100
- lotjagi3g1v0249900
- lotjagi3g1v0304700
- lotjagi3g1v0334200
- lotjagi3g1v0338300
- lotjagi3g1v0339100
- lotjagi3g1v0340000
- lotjagi3g1v0462800
- lotjagi3g1v0505400
- lotjagi3g1v0513800
- lotjagi3g1v0537500
- lotjagi3g1v0537800
- lotjagi3g1v0546500
- lotjagi4g1v0005700
- lotjagi4g1v0043300
- lotjagi4g1v0043400
- lotjagi4g1v0043600
- lotjagi4g1v0046100
- lotjagi4g1v0105000
- lotjagi4g1v0115200
- lotjagi4g1v0140100_lc
- lotjagi4g1v0173200
- lotjagi4g1v0173400
- lotjagi4g1v0218500
- lotjagi4g1v0234600
- lotjagi4g1v0296700
- lotjagi4g1v0347600
- lotjagi4g1v0357300
- lotjagi4g1v0367700
- lotjagi5g1v0037500
- lotjagi5g1v0086700
- lotjagi5g1v0108300
- lotjagi5g1v0112300
- lotjagi5g1v0214400
- lotjagi5g1v0296700
- lotjagi5g1v0345200
- lotjagi6g1v0024400
- lotjagi6g1v0036600
- lotjagi6g1v0103000
- lotjagi6g1v0177100
- lotjagi6g1v0181200
- lotjagi6g1v0187700
- lotjagi6g1v0228800
- lotjagi6g1v0275100
- lotjagi6g1v0281600
- lotjagi6g1v0304300
- lotjagi6g1v0344200
- lotjagi6g1v0345600
- lotjagi6g1v0345900

Secondary metabolism > phenolics (101):
lotjagi2g1v0449300, lotjagi1g1v0106100, lotjagi2g1v0281700, lotjagi5g1v0316300, lotjagi4g1v0431800, lotjagi2g1v0122800, lotjagi6g1v0187300, lotjagi1g1v0004200, lotjagi3g1v0342800, lotjagi5g1v0013700, lotjagi1g1v0256000, lotjagi6g1v0348600, lotjagi2g1v0450000, lotjagi5g1v0013400, lotjagi6g1v0014400, lotjagi5g1v0013800, lotjagi1g1v0470600, lotjagi4g1v0432000, lotjagi2g1v0290000_lc, lotjagi3g1v0361800, lotjagi5g1v0359230, lotjagi4g1v0077300, lotjagi2g1v0451900, lotjagi4g1v0127900, lotjagi1g1v0327900,
lotjagi1g1v0690200, lotjagi5g1v0359300, lotjagi5g1v0144000, lotjagi4g1v0047500, lotjagi2g1v0388100, lotjagi4g1v0077400, lotjagi2g1v0449400, lotjagi1g1v0246300, lotjagi3g1v0071500, lotjagi1g1v0299700, lotjagi4g1v0146200, lotjagi3g1v0001800, lotjagi5g1v0013500, lotjagi5g1v0136900_lc, lotjagi3g1v0300200, lotjagi4g1v0077500, lotjagi3g1v0098300, lotjagi2g1v0322200, lotjagi2g1v0405500, lotjagi3g1v0232400, lotjagi4g1v0254000, lotjagi5g1v0268000, lotjagi1g1v0154100, lotjagi5g1v0144600, lotjagi5g1v0316400,
lotjagi4g1v0431900, lotjagi5g1v0196200, lotjagi3g1v0015100, lotjagi5g1v0359350, lotjagi5g1v0102000, lotjagi5g1v0316500, lotjagi1g1v0513400, lotjagi2g1v0446800, lotjagi4g1v0269700, lotjagi1g1v0250700, lotjagi6g1v0245800, lotjagi6g1v0245700, lotjagi1g1v0690300, lotjagi4g1v0331000, lotjagi2g1v0429400, lotjagi4g1v0045700, lotjagi4g1v0154900, lotjagi6g1v0335400, lotjagi5g1v0272900, lotjagi2g1v0450100, lotjagi1g1v0018600, lotjagi5g1v0080000, lotjagi4g1v0070500, lotjagi1g1v0635000, lotjagi1g1v0307100,
lotjagi5g1v0359260, lotjagi2g1v0447000, lotjagi1g1v0131500, lotjagi3g1v0078700, lotjagi5g1v0144400, lotjagi1g1v0470800, lotjagi1g1v0256200, lotjagi1g1v0268400, lotjagi1g1v0723800, lotjagi5g1v0144500, lotjagi5g1v0144700, lotjagi5g1v0359200, lotjagi4g1v0253900, lotjagi2g1v0341300, lotjagi2g1v0446700, lotjagi4g1v0298000, lotjagi6g1v0174500, lotjagi2g1v0089900, lotjagi4g1v0375000, lotjagi3g1v0337500, lotjagi6g1v0044200, lotjagi4g1v0299500, lotjagi6g1v0335300, lotjagi4g1v0374400, lotjagi6g1v0093700,
lotjagi4g1v0019000

Secondary metabolism > betaines (2):
lotjagi4g1v0237100, lotjagi4g1v0307100

Identifier: 9
Child terms with annotated genes: Secondary metabolism > terpenoids (94); Secondary metabolism > phenolics (101); Secondary metabolism > betaines (2)
